# Zkscan7
Organism: Rattus norvegicus (translated from human by orthology)
Evidence: text mining, prediction, high-throughput screens or automatic expansion of pathway diagrams; not curated as such by hand
Identifier: E9PTG0

Text-mined or predicted regulation:
1. Transcription factors without a cited paper, each regulates transcription of Zkscan7: A0A8I5ZMQ8, E2f4, Fos, Hnf4a, Tal1 [PAZAR, DoRothEA confidence D]; Ets1 [JASPAR, PAZAR, DoRothEA confidence C]; Nrif1 [ReMap, DoRothEA confidence D]